Peptidoglycan recycling in Isoptericola jiangsuensis

Class: Cell wall biogenesis. Proteins placed by automatic annotation (unreviewed entries).

Member: anhydro-N-acetylmuramic acid kinase (EC 2.7.1.170). Genes: anmK (ATJ88_2551, A0A2A9EY93)
  1,6-anhydro-N-acetyl-beta-muramate + ATP + H2O = N-acetyl-D-muramate 6-phosphate + ADP + H(+) [RHEA:24952]
